A KEGG organism pathway
Organism: Aquimarina muelleri (Prokaryotes > Bacteria > Bacteroidota > Aquimarina)
Projected from a reference pathway through KEGG orthologs, so not all of it need apply to this organism.
Only part of this genome's gene assignments is listed here.

[Reaction sequence 1 (genes listed for only part of it)]
(1) Octanoyl-[acp] => [Lipoyl-carrier protein E2]-N6-octanoyl-L-lysine. Reaction R12427.
(2) [Lipoyl-carrier protein E2]-N6-octanoyl-L-lysine => Enzyme N6-(dihydrolipoyl)lysine. [Lipoyl-carrier protein E2]-N6-octanoyl-L-lysine + [Fe-S] cluster scaffold protein carrying a [4Fe-4S]2+ cluster + 2 S-Adenosyl-L-methionine + 2 Reduced [2Fe-2S] ferredoxin + 8 H+ <=> Enzyme N6-(dihydrolipoyl)lysine + [Fe-S] cluster scaffold protein + 2 Hydrogen sulfide + 4 Fe2+ + 2 L-Methionine + 2 5'-Deoxyadenosine + 2 Oxidized [2Fe-2S] ferredoxin (R12423, EC 2.8.1.8). Catalysed by lipoyl synthase: lipA (ACSTS3_01530).
(3) From the substrate of step 1: Octanoyl-[acp] => [Glycine cleavage system H]-N6-octanoyl-L-lysine. Reaction R12428.
(4) [Glycine cleavage system H]-N6-octanoyl-L-lysine => Dihydrolipoylprotein. [Glycine cleavage system H]-N6-octanoyl-L-lysine + [Fe-S] cluster scaffold protein carrying a [4Fe-4S]2+ cluster + 2 S-Adenosyl-L-methionine + 2 Reduced [2Fe-2S] ferredoxin + 8 H+ <=> Dihydrolipoylprotein + [Fe-S] cluster scaffold protein + 2 Hydrogen sulfide + 4 Fe2+ + 2 L-Methionine + 2 5'-Deoxyadenosine + 2 Oxidized [2Fe-2S] ferredoxin (R12424, EC 2.8.1.8). Catalysed by lipoyl synthase: lipA.

[Reaction sequence 2 (genes listed for only part of it)]
(1) Glycine + Lipoylprotein => [Protein]-S8-aminomethyldihydrolipoyllysine + CO2. Reaction R03425.
(2) [Protein]-S8-aminomethyldihydrolipoyllysine + Tetrahydrofolate <=> Dihydrolipoylprotein + 5,10-Methylenetetrahydrofolate + Ammonia (R04125, EC 2.1.2.10). Catalysed by glycine cleavage system T protein (aminomethyltransferase): gcvT (ACSTS3_05815), gcvT (ACSTS3_14760).
(3) Dihydrolipoylprotein <=> Lipoylprotein. Dihydrolipoylprotein + NAD+ <=> Lipoylprotein + NADH + H+ (R03815, EC 1.8.1.4). Catalysed by dihydrolipoyl dehydrogenase: lpdA (ACSTS3_03370), lpdA (ACSTS3_05915).
(4) From the substrate of step 2: Glycine + Tetrahydrofolate => Ammonia + 5,10-Methylenetetrahydrofolate. Glycine + Tetrahydrofolate + NAD+ <=> 5,10-Methylenetetrahydrofolate + Ammonia + CO2 + NADH + H+ (R01221, EC 1.4.1.27). Catalysed by dihydrolipoyl dehydrogenase: lpdA; glycine cleavage system T protein (aminomethyltransferase): gcvT; glycine cleavage system H protein: gcvH (ACSTS3_14765), gcvH (ACSTS3_14875).

[Further reactions]
- Pyruvate + Thiamin diphosphate => 2-(alpha-Hydroxyethyl)thiamine diphosphate. Pyruvate + Thiamin diphosphate <=> 2-(alpha-Hydroxyethyl)thiamine diphosphate + CO2 (R00014, EC 1.2.4.1). Catalysed by pyruvate dehydrogenase E1 component subunit alpha: pdhA (ACSTS3_00415).
- 2-(alpha-Hydroxyethyl)thiamine diphosphate + Enzyme N6-(lipoyl)lysine <=> [Dihydrolipoyllysine-residue acetyltransferase] S-acetyldihydrolipoyllysine + Thiamin diphosphate (R03270, EC 1.2.4.1). Catalysed by pyruvate dehydrogenase E1 component subunit alpha: pdhA.
- Enzyme N6-(dihydrolipoyl)lysine <=> Enzyme N6-(lipoyl)lysine. Enzyme N6-(dihydrolipoyl)lysine + NAD+ <=> Enzyme N6-(lipoyl)lysine + NADH + H+ (R07618, EC 1.8.1.4). Catalysed by dihydrolipoyl dehydrogenase: lpdA.

The pathway described above: Lipoic acid metabolism - Aquimarina muelleri
KEGG pathway amue00785
Class: Metabolism > Metabolism of cofactors and vitamins

[Modules complete in this genome]
- Lipoic acid biosynthesis, plants and bacteria, octanoyl-ACP => dihydrolipoyl-E2/H (M00881)
